Organism: Mycoplasmopsis felis. Proteins placed by automatic annotation (unreviewed entries).

Sub-pathway: IMP from hypoxanthine
Step 1 of 1: hypoxanthine phosphoribosyltransferase (EC 2.4.2.8). Genes: hprT (JPM2_0100, A0A809RZS2)
  GMP + diphosphate = guanine + 5-phospho-alpha-D-ribose 1-diphosphate [RHEA:25424]
  IMP + diphosphate = hypoxanthine + 5-phospho-alpha-D-ribose 1-diphosphate [RHEA:17973]

Pathway: IMP biosynthesis via salvage pathway (purine metabolism) in Mycoplasmopsis felis.
